Lipoprotein biosynthesis (N-acyl transfer) in Burkholderia multivorans ATCC 17616

Class: Protein modification. Proteins placed by automatic annotation (unreviewed entries).

Member: apolipoprotein N-acyltransferase (EC 2.3.1.269). Genes: lnt (BMULJ_02661, A0A0H3KM10)
  N-terminal S-1,2-diacyl-sn-glyceryl-L-cysteinyl-[lipoprotein] + a glycerophospholipid = N-acyl-S-1,2-diacyl-sn-glyceryl-L-cysteinyl-[lipoprotein] + a 2-acyl-sn-glycero-3-phospholipid + H(+) [RHEA:48228]
